Pyruvate metabolism in Brucella suis biovar 1 (strain 1330)
Subsystem of Path2Models BMID000000142422, a genome-scale metabolic model of Brucella suis biovar 1 (strain 1330). It holds 39 reactions and 49 genes.
The model assigns no subsystems; reactions are grouped by the KEGG pathway of their KEGG reaction, so a group may be only a fragment of its pathway. Arrows are two-way because the pipeline did not curate directions.

1. Acetyl-CoA:acetyl-CoA C-acetyltransferase (MNXR341_i), EC 2.3.1.16, 2.3.1.9
   CoA + acetoacetyl-CoA(4-) <=> 2 acetyl-CoA(4-)  (intracellular)
   Genes: BS1330_I1766 or BS1330_II0445 or BS1330_II0787

2. acetyl-CoA:enzyme N6-(dihydrolipoyl)lysine S-acetyltransferase (MNXR15075_i), EC 2.3.1.12
   dihydrolipoylprotein + acetyl-CoA(4-) <=> CoA + [Dihydrolipoyllysine-residue acetyltransferase] S-acetyldihydrolipoyllysine  (intracellular)
   Genes: BS1330_I1123 or BS1330_II0033 or BS1330_I1122 or BS1330_I1124 or BS1330_I1125 or BS1330_I1912 or BS1330_II0522

3. R03270 (MNXR59470_i), EC 1.2.4.1
   H(+) + [Dihydrolipoyllysine-residue acetyltransferase] S-acetyldihydrolipoyllysine + Thiamine diphosphate <=> 2-Hydroxyethyl-ThPP + Enzyme N6-(lipoyl)lysine  (intracellular)
   Genes: BS1330_I1124 or BS1330_I1125 or BS1330_I1122 or BS1330_I1123 or BS1330_I1912 or BS1330_II0033 or BS1330_II0522

4. pyruvate:thiamin diphosphate acetaldehydetransferase (decarboxylating) (MNXR59103_i), EC 1.2.4.1, 2.2.1.6, 4.1.1.1
   H(+) + H(+) + pyruvate + Thiamine diphosphate <=> CO(2) + 2-Hydroxyethyl-ThPP  (intracellular)
   Genes: BS1330_I1124 or BS1330_I1125 or BS1330_I1382 or BS1330_I1383 or BS1330_II0937 or BS1330_I1122 or BS1330_I1123 or BS1330_I1912 or BS1330_II0033 or BS1330_II0522

5. ATP:oxaloacetate carboxy-lyase (transphosphorylating;phosphoenolpyruvate-forming) (MNXR4383_i), EC 4.1.1.49
   CO(2) + ADP + phosphoenolpyruvate <=> ATP + oxaloacetate  (intracellular)
   Genes: BS1330_I2083

6. (S)-malate:NAD+ oxidoreductase (MNXR3464_i), EC 1.1.1.299, 1.1.1.37, 1.1.1.38
   H(+) + NADH(2-) + oxaloacetate <=> NAD(+) + (S)-malate  (intracellular)
   Genes: BS1330_I1921

7. (S)-malate hydro-lyase (fumarate-forming) (MNXR2338_i), EC 4.2.1.2
   H2O + fumarate(2-) <=> (S)-malate  (intracellular)
   Genes: BS1330_I0957 or BS1330_II0189

8. (S)-Malate:NADP+ oxidoreductase(oxaloacetate-decarboxylating) (MNXR3471_i), EC 1.1.1.38, 1.1.1.39, 1.1.1.40, 4.1.1.3
   CO(2) + pyruvate + NADPH <=> NADP(+) + (S)-malate  (intracellular)
   Genes: BS1330_I1013

9. acetyl-CoA:glyoxylate C-acetyltransferase (thioester-hydrolysing, carboxymethyl-forming) (MNXR3388_i), EC 2.3.3.9, 4.1.3.2
   H2O + acetyl-CoA(4-) + glyoxylate <=> H(+) + CoA + (S)-malate  (intracellular)
   Genes: BS1330_I1642

10. (S)-malate:NAD+ oxidoreductase (decarboxylating) (MNXR3470_i), EC 1.1.1.38, 1.1.1.39, 1.1.1.40, 4.1.1.3
   NAD(+) + (S)-malate <=> NADH(2-) + CO(2) + pyruvate  (intracellular)
   Genes: BS1330_I1013

11. pyruvate:ferredoxin 2-oxidoreductase (CoA-acetylating) (MNXR56605_i), EC 1.2.7.-, 1.2.7.1
   H(+) + CO(2) + reduced ferredoxin + acetyl-CoA(4-) <=> CoA + oxidized ferredoxin + pyruvate  (intracellular)
   Genes: BS1330_I1122 or BS1330_I1123 or BS1330_I1124 or BS1330_I1125 or BS1330_I1912 or BS1330_II0033 or BS1330_II0522

12. ATP:pyruvate 2-O-phosphotransferase (MNXR4545_i), EC 2.7.1.40
   pyruvate + ATP <=> H(+) + ADP + phosphoenolpyruvate  (intracellular)
   Genes: BS1330_I1742 or BS1330_I0690

13. ATP:pyruvate,phosphate phosphotransferase (MNXR4389_i), EC 2.7.9.1
   pyruvate + ATP + phosphate <=> H(+) + diphosphate(3-) + AMP + phosphoenolpyruvate  (intracellular)
   Genes: BS1330_I0501

14. NTP:pyruvate O2-phosphotransferase (MNXR15015_i), EC 2.7.1.40
   pyruvate + ribonucleoside triphosphate <=> ribonucleoside diphosphate + phosphoenolpyruvate  (intracellular)
   Genes: BS1330_I1742

15. phosphate:oxaloacetate carboxy-lyase (adding phosphate;phosphoenolpyruvate-forming) (MNXR4381_i), EC 4.1.1.31
   H(+) + oxaloacetate + phosphate <=> CO(2) + H2O + phosphoenolpyruvate  (intracellular)
   Genes: BS1330_I2083

16. GTP:oxaloacetate carboxy-lyase (adding GTP;phosphoenolpyruvate-forming) (MNXR55831_i), EC 4.1.1.32
   H(+) + oxaloacetate + GTP <=> CO(2) + GDP(2-) + phosphoenolpyruvate  (intracellular)
   Genes: BS1330_I2083

17. ITP:oxaloacetate carboxy-lyase (adding ITP; phosphoenolpyruvate-forming) (MNXR57656_i), EC 4.1.1.32, 4.1.1.49
   H(+) + CO(2) + phosphoenolpyruvate + IDP <=> ITP(3-) + oxaloacetate  (intracellular)
   Genes: BS1330_I2083

18. Pyruvate:carbon-dioxide ligase (ADP-forming) (MNXR4112_i), EC 6.4.1.1
   pyruvate + ATP + bicarbonate <=> H(+) + oxaloacetate + ADP + phosphate  (intracellular)
   Genes: BS1330_I1775

19. (S)-Lactate:oxaloacetate oxidoreductase (MNXR6946_i), EC 1.1.99.7
   pyruvate + (S)-malate <=> (S)-lactate + oxaloacetate  (intracellular)
   Genes: BS1330_II0912

20. (S)-Lactate:ferricytochrome-c 2-oxidoreductase (MNXR3190_i), EC 1.1.2.3
   2 H(+) + pyruvate + 2 ferrocytochrome c <=> (S)-lactate + 2 ferricytochrome c  (intracellular)
   Genes: BS1330_II0912

21. (S)-Lactate:NAD+ oxidoreductase (MNXR3215_i), EC 1.1.1.27
   H(+) + NADH(2-) + pyruvate <=> (S)-lactate + NAD(+)  (intracellular)
   Genes: BS1330_II0912

22. Acetaldehyde:NAD+ oxidoreductase (MNXR657_i), EC 1.17.1.4, 1.2.1.18, 1.2.1.19, 1.2.1.21, 1.2.1.22, 1.2.1.24, 1.2.1.28, 1.2.1.3, 1.2.1.31, 1.2.1.32, 1.2.1.36, 1.2.1.39, 1.2.1.41, 1.2.1.46, 1.2.1.47, 1.2.1.48, 1.2.1.5, 1.2.1.69, 1.2.1.8, 1.5.1.12
   H2O + acetaldehyde + NAD(+) <=> 2 H(+) + NADH(2-) + acetate  (intracellular)
   Genes: BS1330_I0210 or BS1330_II0900

23. ATP:acetate phosphotransferase (MNXR390_i), EC 2.7.2.1, 2.7.2.15
   acetyl phosphate(2-) + ADP <=> acetate + ATP  (intracellular)
   Genes: BS1330_II0383

24. ATP:acetate adenylyltransferase (MNXR56306_i), EC 6.2.1.1
   H(+) + acetate + ATP <=> diphosphate(3-) + acetyl AMP  (intracellular)
   Genes: BS1330_I1805 or BS1330_II0447

25. acetyl adenylate:CoA acetyltransferase (MNXR56276_i), EC 6.2.1.1
   H(+) + AMP + acetyl-CoA(4-) <=> CoA + acetyl AMP  (intracellular)
   Genes: BS1330_I1805 or BS1330_II0447

26. diphosphate:acetate phosphotransferase (MNXR8294_i), EC 2.7.2.12
   acetyl phosphate(2-) + phosphate <=> diphosphate(3-) + acetate  (intracellular)
   Genes: BS1330_II0383

27. Acetaldehyde:NADP+ oxidoreductase (MNXR658_i), EC 1.2.1.3, 1.2.1.4, 1.2.1.5
   H2O + NADP(+) + acetaldehyde <=> 2 H(+) + acetate + NADPH  (intracellular)
   Genes: BS1330_I0210 or BS1330_II0900

28. Acetate:CoA ligase (ADP-forming) (MNXR9724_i), EC 6.2.1.13
   CoA + acetate + ATP <=> acetyl-CoA(4-) + ADP + phosphate  (intracellular)
   Genes: BS1330_I1805 or BS1330_II0447

29. acetyl-CoA:3-methyl-2-oxobutanoate C-acetyltransferase (thioester-hydrolysing, carboxymethyl-forming) (MNXR3135_i), EC 2.3.3.13, 4.1.3.12
   H2O + acetyl-CoA(4-) + 3-methyl-2-oxobutanoate <=> H(+) + CoA + (2S)-2-isopropylmalate(2-)  (intracellular)
   Genes: BS1330_I0675 or BS1330_I1560

30. Acetyl-CoA:carbon-dioxide ligase (ADP-forming) (MNXR358_i), EC 6.4.1.2
   H(+) + malonyl-CoA(5-) + ADP + phosphate <=> acetyl-CoA(4-) + ATP + bicarbonate  (intracellular)
   Genes: BS1330_I0902 or BS1330_I0903 or BS1330_I2026 or BS1330_I2101

31. Acetyl-CoA:formate C-acetyltransferase (MNXR4175_i), EC 1.97.1.4, 2.3.1.54
   CoA + pyruvate <=> acetyl-CoA(4-) + formate  (intracellular)
   Genes: BS1330_I1122 or BS1330_I1123 or BS1330_I1124 or BS1330_I1125 or BS1330_I1912 or BS1330_II0033 or BS1330_II0522

32. enzyme N6-(dihydrolipoyl)lysine:NAD+ oxidoreductase (MNXR60456_i), EC 1.8.1.4
   H(+) + NADH(2-) + Enzyme N6-(lipoyl)lysine <=> dihydrolipoylprotein + NAD(+)  (intracellular)
   Genes: BS1330_I1122 or BS1330_I1912 or BS1330_II0522 or BS1330_I1916 or BS1330_I1917 or BS1330_II0032 or BS1330_II0519 or BS1330_II0520 or BS1330_II0521 or BS1330_I1123 or BS1330_I1124 or BS1330_I1125 or BS1330_II0033

33. (R)-Lactaldehyde:NAD+ oxidoreductase (MNXR646_i), EC 1.1.1.21, 1.1.1.78, 1.1.1.79
   H(+) + NADH(2-) + methylglyoxal <=> NAD(+) + (R)-lactaldehyde  (intracellular)
   Genes: BS1330_I0005

34. oxaloacetate carboxy-lyase (pyruvate-forming) (MNXR3932_i), EC 1.1.1.38, 1.1.1.40, 4.1.1.-, 4.1.1.3
   H(+) + oxaloacetate <=> CO(2) + pyruvate  (intracellular)
   Genes: BS1330_I1775

35. ATP:pyruvate,water phosphotransferase (MNXR4414_i), EC 2.7.9.2
   H2O + pyruvate + ATP <=> 2 H(+) + AMP + phosphoenolpyruvate + phosphate  (intracellular)
   Genes: BS1330_I1742

36. (S)-malate:NADP+ oxidoreductase (MNXR3468_i), EC 1.1.1.299, 1.1.1.82
   H(+) + oxaloacetate + NADPH <=> NADP(+) + (S)-malate  (intracellular)
   Genes: BS1330_I1921

37. (R)-S-Lactoylglutathione methylglyoxal-lyase (isomerizing) (MNXR3231_i), EC 4.4.1.5
   methylglyoxal + glutathione <=> (R)-S-lactoylglutathionate(1-)  (intracellular)
   Genes: BS1330_I0056 or BS1330_I1264

38. (R)-S-Lactoylglutathione hydrolase (MNXR2772_i), EC 3.1.2.6
   H(+) + (R)-lactate + glutathione <=> (R)-S-lactoylglutathionate(1-) + H2O  (intracellular)
   Genes: BS1330_I1930

39. Succinate:ubiquinone oxidoreductase (MNXR35686_i), EC 1.3.5.1
   succinate(2-) + Ubiquinone <=> Ubiquinol + fumarate(2-)  (intracellular)
   Genes: BS1330_I1895 or BS1330_I1896 or BS1330_I1897 or BS1330_I1898